Organism: Mucilaginibacter pineti. Proteins placed by automatic annotation (unreviewed entries).

Sub-pathway: 3-deoxy-D-manno-octulosonate from D-ribulose 5-phosphate
Step 2 of 3: 3-deoxy-8-phosphooctulonate synthase (EC 2.5.1.55). Genes: SAMN05216464_101562 (A0A1G6U9Z3)
  D-arabinose 5-phosphate + phosphoenolpyruvate + H2O = 3-deoxy-alpha-D-manno-2-octulosonate-8-phosphate + phosphate [RHEA:14053]

Pathway: 3-deoxy-D-manno-octulosonate biosynthesis (carbohydrate biosynthesis) in Mucilaginibacter pineti.
